MapMan bin: RNA biosynthesis > RNA polymerase II-dependent transcription > transcription elongation
Species: Populus trichocarpa
Database: MapMan bin assignment (PLAZA 5.0)
Identifier: 15.3.5
Parent bin: RNA biosynthesis > RNA polymerase II-dependent transcription
Child terms with annotated genes: RNA biosynthesis > RNA polymerase II-dependent transcription > transcription elongation > PAF1C transcription initiation and elongation complex (9); RNA biosynthesis > RNA polymerase II-dependent transcription > transcription elongation > ELONGATOR transcription elongation complex (10); RNA biosynthesis > RNA polymerase II-dependent transcription > transcription elongation > SPT4-SPT5 transcription elongation complex (4); RNA biosynthesis > RNA polymerase II-dependent transcription > transcription elongation > SPT6-IWS1 transcription elongation complex (5); RNA biosynthesis > RNA polymerase II-dependent transcription > transcription elongation > regulatory protein (MINIYO) (1); RNA biosynthesis > RNA polymerase II-dependent transcription > transcription elongation > TFIIs transcription elongation factor (2)

RNA biosynthesis > RNA polymerase II-dependent transcription > transcription elongation > PAF1C transcription initiation and elongation complex (9):
LOC7470582 LOC7474195 LOC7485448 LOC7484647 LOC18100352 LOC7490816 LOC18101564 LOC7487124 LOC7461933

RNA biosynthesis > RNA polymerase II-dependent transcription > transcription elongation > ELONGATOR transcription elongation complex (10):
LOC7458593 LOC7454685 LOC7475561 LOC7457930 LOC7458084 LOC7457897 LOC7471051 LOC18110001 LOC18099485 LOC7474439

RNA biosynthesis > RNA polymerase II-dependent transcription > transcription elongation > SPT4-SPT5 transcription elongation complex (4):
- LOC7454302 (transcription elongation factor SPT4 homolog 2)
- LOC7455510 (transcription elongation factor SPT4 homolog 2)
- LOC7470029 (putative transcription elongation factor SPT5 homolog 1)
- LOC7494297 (putative transcription elongation factor SPT5 homolog 1)

RNA biosynthesis > RNA polymerase II-dependent transcription > transcription elongation > SPT6-IWS1 transcription elongation complex (5):
- LOC7479639 (transcription elongation factor SPT6 homolog)
- LOC7491883 (protein IWS1 homolog 1)
- LOC7455790 (transcription elongation factor SPT6 homolog)
- LOC7464055 (transcription elongation factor SPT6 homolog)
- LOC112324117 (protein IWS1 homolog 1)

RNA biosynthesis > RNA polymerase II-dependent transcription > transcription elongation > regulatory protein (MINIYO) (1):
LOC7472098

RNA biosynthesis > RNA polymerase II-dependent transcription > transcription elongation > TFIIs transcription elongation factor (2):
- LOC7484632 (transcription elongation factor TFIIS)
- LOC7472482 (transcription elongation factor TFIIS)
